Organism: Microcebus murinus. Proteins placed by automatic annotation (unreviewed entries).

Member: tRNA carboxymethyluridine synthase (EC 2.3.1.311). Genes: ELP3 (A0A8B7H3K8)
  uridine(34) in tRNA + acetyl-CoA + S-adenosyl-L-methionine + H2O = 5-(carboxymethyl)uridine(34) in tRNA + 5'-deoxyadenosine + L-methionine + CoA + 2 H(+) [RHEA:61020]
Other members. Genes: ELP2 (A0A8B7ET87), CTU1 (A0A8B7FLY8), URM1 (A0A8B7GVN8), ELP5 (A0A8C5UPM2), ELP6 (A0A8C5V855), ELP4 (A0A8C5VJ78), ELP1 (A0A8C5XB92)

Pathway: 5-methoxycarbonylmethyl-2-thiouridine-tRNA biosynthesis (trna modification) in Microcebus murinus.
